L-serine biosynthesis in Pseudomonas endophytica

Class: Amino-acid biosynthesis. Proteins placed by automatic annotation (unreviewed entries).

Sub-pathway: L-serine from 3-phospho-D-glycerate
Step 1 of 3: phosphoglycerate dehydrogenase (EC 1.1.1.95); 2-oxoglutarate reductase (EC 1.1.1.399). Genes: AQS70_12405 (A0A0Q0T0B2)
  (2R)-3-phosphoglycerate + NAD(+) = 3-phosphooxypyruvate + NADH + H(+) [RHEA:12641]
  (R)-2-hydroxyglutarate + NAD(+) = 2-oxoglutarate + NADH + H(+) [RHEA:49612]
Step 2 of 3: phosphoserine transaminase (EC 2.6.1.52). Genes: serC (AQS70_05460, A0A0Q1CK97)
  O-phospho-L-serine + 2-oxoglutarate = 3-phosphooxypyruvate + L-glutamate [RHEA:14329]
  4-(phosphooxy)-L-threonine + 2-oxoglutarate = (R)-3-hydroxy-2-oxo-4-phosphooxybutanoate + L-glutamate [RHEA:16573]
Step 3 of 3: phosphoserine phosphatase (EC 3.1.3.3). Genes: AQS70_16975 (A0A0Q0SXZ1)
  O-phospho-D-serine + H2O = D-serine + phosphate [RHEA:24873]
  O-phospho-L-serine + H2O = L-serine + phosphate [RHEA:21208]
